Aeromonas_bestiarum_S24_bc24_testmultiplegenomes (TheMEMOLab/SalmonMicrobialGenomeAtlas_SMGA): Glutamate metabolism
Organism: Aeromonas bestiarum
10 reactions and 20 genes.

reaction | equation | compartment | EC | gene rule | PMID
GLUR: glutamate racemase | D-Glutamate ⇌ L-glutamate | cytosol | 5.1.1.3 | Aeromonas_bestiarum_S24_bc24__testmultiplegenomes.RAST.CDS.551 | -
ALATA_L: L-Alanine Transaminase | 2-Oxoglutarate + L-alanine ⇌ L-glutamate + Pyruvate | cytosol | 2.6.1.2 | Aeromonas_bestiarum_S24_bc24__testmultiplegenomes.RAST.CDS.2439 | -
GLNS: Glutamine Synthetase | ATP + L-glutamate + Ammonium → ADP + L-glutamine + H+ + phosphate | cytosol | 6.3.1.2 | Aeromonas_bestiarum_S24_bc24__testmultiplegenomes.RAST.CDS.426 or Aeromonas_bestiarum_S24_bc24__testmultiplegenomes.RAST.CDS.802 | -
GLUN: glutaminase | L-glutamine + H2O → L-glutamate + Ammonium | cytosol | 1.4.1.13, 1.4.7.1, 3.5.1.2 | Aeromonas_bestiarum_S24_bc24__testmultiplegenomes.RAST.CDS.1530 or Aeromonas_bestiarum_S24_bc24__testmultiplegenomes.RAST.CDS.2334 or Aeromonas_bestiarum_S24_bc24__testmultiplegenomes.RAST.CDS.4494 or Aeromonas_bestiarum_S24_bc24__testmultiplegenomes.RAST.CDS.2333 | -
GLUDC: Glutamate Decarboxylase | L-glutamate + H+ → 4-Aminobutanoate + CO2 | cytosol | 4.1.1.15 | Aeromonas_bestiarum_S24_bc24__testmultiplegenomes.RAST.CDS.1513 | -
GLUDxi: glutamate dehydrogenase (NAD) | L-glutamate + H2O + NAD+ → 2-Oxoglutarate + H+ + NADH + Ammonium | cytosol | 1.4.1.2, 1.4.1.3, 1.4.1.4 | Aeromonas_bestiarum_S24_bc24__testmultiplegenomes.RAST.CDS.2840 | -
GLUDy: glutamate dehydrogenase (NADP) | L-glutamate + H2O + NADP+ ⇌ 2-Oxoglutarate + H+ + NADPH + Ammonium | cytosol | 1.4.1.13, 1.4.1.3, 1.4.1.4 | (Aeromonas_bestiarum_S24_bc24__testmultiplegenomes.RAST.CDS.493 or Aeromonas_bestiarum_S24_bc24__testmultiplegenomes.RAST.CDS.717 or Aeromonas_bestiarum_S24_bc24__testmultiplegenomes.RAST.CDS.780 or Aeromonas_bestiarum_S24_bc24__testmultiplegenomes.RAST.CDS.794 or Aeromonas_bestiarum_S24_bc24__testmultiplegenomes.RAST.CDS.273 or Aeromonas_bestiarum_S24_bc24__testmultiplegenomes.RAST.CDS.2357 or Aeromonas_bestiarum_S24_bc24__testmultiplegenomes.RAST.CDS.3566) or Aeromonas_bestiarum_S24_bc24__testmultiplegenomes.RAST.CDS.2356 or Aeromonas_bestiarum_S24_bc24__testmultiplegenomes.RAST.CDS.3436 | -
GLUOX: L-Glutamate:NADP+ oxidoreductase (transaminating) | 2 L-glutamate + NADP+ ⇌ 2-Oxoglutarate + L-glutamine + H+ + NADPH | cytosol | - | Aeromonas_bestiarum_S24_bc24__testmultiplegenomes.RAST.CDS.2356 and (Aeromonas_bestiarum_S24_bc24__testmultiplegenomes.RAST.CDS.3566 or Aeromonas_bestiarum_S24_bc24__testmultiplegenomes.RAST.CDS.273 or Aeromonas_bestiarum_S24_bc24__testmultiplegenomes.RAST.CDS.2357 or Aeromonas_bestiarum_S24_bc24__testmultiplegenomes.RAST.CDS.717 or Aeromonas_bestiarum_S24_bc24__testmultiplegenomes.RAST.CDS.794 or Aeromonas_bestiarum_S24_bc24__testmultiplegenomes.RAST.CDS.780 or Aeromonas_bestiarum_S24_bc24__testmultiplegenomes.RAST.CDS.493) | -
P5CDy: (S)-1-pyrroline-5-carboxylate:NADP+ oxidoreductase | 1-Pyrroline-5-carboxylate + 2 H2O + NADP+ ⇌ L-glutamate + H+ + NADPH | cytosol | - | Aeromonas_bestiarum_S24_bc24__testmultiplegenomes.RAST.CDS.4411 | -
PUTA3: 1-pyrroline-5-carboxylate dehydrogenase | L-Glutamate 5-semialdehyde + H2O + NAD+ → L-glutamate + 2 H+ + NADH | cytosol | 1.2.1.88, 1.5.1.12 | Aeromonas_bestiarum_S24_bc24__testmultiplegenomes.RAST.CDS.4411 | -

Genes: Aeromonas_bestiarum_S24_bc24__testmultiplegenomes.RAST.CDS.2439, Aeromonas_bestiarum_S24_bc24__testmultiplegenomes.RAST.CDS.426, Aeromonas_bestiarum_S24_bc24__testmultiplegenomes.RAST.CDS.802, Aeromonas_bestiarum_S24_bc24__testmultiplegenomes.RAST.CDS.1513, Aeromonas_bestiarum_S24_bc24__testmultiplegenomes.RAST.CDS.2840, Aeromonas_bestiarum_S24_bc24__testmultiplegenomes.RAST.CDS.493, Aeromonas_bestiarum_S24_bc24__testmultiplegenomes.RAST.CDS.717, Aeromonas_bestiarum_S24_bc24__testmultiplegenomes.RAST.CDS.780, Aeromonas_bestiarum_S24_bc24__testmultiplegenomes.RAST.CDS.794, Aeromonas_bestiarum_S24_bc24__testmultiplegenomes.RAST.CDS.273, Aeromonas_bestiarum_S24_bc24__testmultiplegenomes.RAST.CDS.2357, Aeromonas_bestiarum_S24_bc24__testmultiplegenomes.RAST.CDS.3566, Aeromonas_bestiarum_S24_bc24__testmultiplegenomes.RAST.CDS.2356, Aeromonas_bestiarum_S24_bc24__testmultiplegenomes.RAST.CDS.3436, Aeromonas_bestiarum_S24_bc24__testmultiplegenomes.RAST.CDS.1530, Aeromonas_bestiarum_S24_bc24__testmultiplegenomes.RAST.CDS.2334, Aeromonas_bestiarum_S24_bc24__testmultiplegenomes.RAST.CDS.4494, Aeromonas_bestiarum_S24_bc24__testmultiplegenomes.RAST.CDS.2333, Aeromonas_bestiarum_S24_bc24__testmultiplegenomes.RAST.CDS.551, Aeromonas_bestiarum_S24_bc24__testmultiplegenomes.RAST.CDS.4411